# Cobalamin transport and metabolism - Trachypithecus francoisi (Francois's langur)
KEGG pathway tfn04980
Organism: Trachypithecus francoisi (Francois's langur) (Eukaryotes > Animals > Mammals > Primates)
Genes are placed on KEGG's reference pathway by orthology. The organism may not use every step.
Class: Organismal Systems > Digestive system

## Interactions and regulation (reference wiring, genes placed by orthology)
* TCN1 binds Cyanocobalamin/Methylcobalamin/Cobamide coenzyme.
* ZNF143/ZNF76 binds HCFC1.
* ZNF143/ZNF76 is linked to THAP11 (relation type not given).
* HCFC1 induces expression of MMACHC.
* MMAB activates Cob(II)alamin by binding.
* Cobamide coenzyme activates MMUT.
* Cobamide coenzyme binds MMAA.
* MMAA binds MMUT.
* CBLIF binds Cyanocobalamin/Methylcobalamin/Cobamide coenzyme.
* TCN2 binds Cyanocobalamin/Methylcobalamin/Cobamide coenzyme.
* TCN2 binds CD320/117072813 [CD320].
* CD320/117072813 [CD320] binds TCN2.
* TCN2 dissociates from Cyanocobalamin/Methylcobalamin/Cobamide coenzyme.
* Hydroxocobalamin/Cyanocobalamin/Methylcobalamin activates MMACHC by binding.
* Cob(II)alamin binds MMADHC/117062383 [MMADHC].
* Cob(II)alamin activates MMADHC/117062383 [MMADHC] by binding.
* MMADHC/117062383 [MMADHC] changes state to Cob(II)alamin.
* [Methionine synthase]-cob(II)alamin activates MTRR by binding.

## Genes
* MTR (117076667): methionine synthase isoform X1 [K00548; EC 2.1.1.13]
* MTRR (117064737): methionine synthase reductase isoform X1 [K00597; EC 1.16.1.8]
* MMAB (117089436): corrinoid adenosyltransferase isoform X1 [K00798; EC 2.5.1.17]
* MMUT (117087331): methylmalonyl-CoA mutase, mitochondrial [K01847; EC 5.4.99.2]
* ABCD4 (117069343): LOW QUALITY PROTEIN: ATP-binding cassette sub-family D member 4 [K05678; EC 7.6.2.8]
* 117072813: CD320 antigen-like [K06734]
* CD320 (117074189): CD320 antigen [K06734]
* MMAA (117085986): GTPase [K07588; EC 3.6.5.-]
* PRDX1 (117092675): peroxiredoxin-1 [K13279; EC 1.11.1.24]
* CBLIF (117081220): gastric intrinsic factor [K14615]
* LMBRD1 (117087425): LMBR1 domain-containing protein 1 [K14617]
* MMACHC (117092676): methylmalonic aciduria and homocystinuria type C protein [K14618; EC 1.16.1.6, 2.5.1.151]
* TCN2 (117096200): transcobalamin-2 [K14619]
* HCFC1 (117063734): LOW QUALITY PROTEIN: host cell factor 1 [K14966]
* ZNF143 (117079910): zinc finger protein 143 isoform X1 [K20828]
* ZNF76 (117087096): zinc finger protein 76 isoform X1 [K20828]
* THAP11 (117088460): THAP domain-containing protein 11 [K23211]
* TCN1 (117080625): transcobalamin-1 [K25741]
* 117062383: cobalamin trafficking protein CblD [K26006]
* MMADHC (117095015): cobalamin trafficking protein CblD [K26006]
